One subsystem of EMBL GEMs Parabacteroides chartae DSM 24967, a genome-scale metabolic model of Parabacteroides chartae DSM 24967: 6 reactions and 4 genes.
The model file names no subsystems; reactions are grouped by the subsystem or pathway that their identifiers have in BiGG, VMH, KEGG or MetaCyc, so a group may be only a fragment of its pathway.

1. Nicotinate-mononucleotide adenylyltransferase, EC 6.3.5.1
   ATP + Deamino-NAD+ + L-Glutamine + H2O => AMP + L-Glutamate + H+ + NAD+ + Diphosphate  (cytosol)
   Genes: B5X57_RS05500 [WP_079682771_1]

2. Nicotinamide ribonucleotide phosphohydrolase, EC 3.1.3.5
   H2O + NMN => Phosphate + N Ribosylnicotinamide C11H15N2O5  (cytosol)
   Genes: WP_079682725.1 or sucC [WP_079682939_1]

3. Purine nucleoside phosphorylase, EC 2.4.2.1
   Phosphate + N Ribosylnicotinamide C11H15N2O5 <=> H+ + Nicotinamide + Alpha-D-Ribose 1-phosphate  (cytosol)
   Genes: B5X57_RS08685 [WP_079683320_1]

4. Nucleotide phosphatase, EC 2.4.2.1
   H+ + Nicotinate + Alpha-D-Ribose 1-phosphate => Phosphate + Nicotinate D-ribonucleoside  (cytosol)
   Genes: B5X57_RS08685 [WP_079683320_1]

5. Nicotinate D-ribonucleotide synthase (ATP), EC 2.7.1.173
   ATP + Nicotinate D-ribonucleoside => ADP + H+ + Nicotinate D-ribonucleotide  (cytosol)
   Genes: sucC [WP_079682939_1]

6. 5'-nucleotidase, EC 3.1.3.5
   H2O + Nicotinate D-ribonucleotide => Phosphate + Nicotinate D-ribonucleoside  (cytosol)
   Genes: WP_079682725.1

Genes: B5X57_RS05500, sucC, WP_079682725.1, B5X57_RS08685

Subsystem: NAD Metabolism